Clusters of the STRING functional association network
Organism: Coffea canephora

Peptidase S8/S53 domain superfamily: A0A068TW84, A0A068TYE9, A0A068TZ40, A0A068U131, A0A068U3E7, A0A068U8Z6, A0A068UA70, A0A068UAE4, A0A068UF80, A0A068UG71, A0A068UMR6, A0A068UMT5, A0A068UNA6, A0A068UQA9, A0A068UQG2, A0A068UR81, A0A068UUI8, A0A068UVH2, A0A068V1N6, A0A068V1X2, A0A068V1Y5, A0A068V227, A0A068V230, A0A068V2L7, A0A068V313, A0A068V3V6, A0A068V6J8, A0A068V6K7, A0A068V726, A0A068V875, A0A068V8L6, A0A068VAJ8, A0A068VAK1, A0A068VAY5, A0A068VDI7, A0A068VE17, A0A068VFN0, A0A068VHT7, A0A068VN48
Peptidase S8/S53 domain superfamily: A0A068TW84, A0A068TZ40, A0A068U131, A0A068U3E7, A0A068U8Z6, A0A068UA70, A0A068UAE4, A0A068UMR6, A0A068UNA6, A0A068UQG2, A0A068UUI8, A0A068UVH2, A0A068V1N6, A0A068V1X2, A0A068V1Y5, A0A068V227, A0A068V2L7, A0A068V313, A0A068V3V6, A0A068V6J8, A0A068V726, A0A068V875, A0A068V8L6, A0A068VAJ8, A0A068VAK1, A0A068VAY5, A0A068VDI7, A0A068VE17, A0A068VFN0, A0A068VHT7, A0A068VN48
Peptidase S8/S53 domain superfamily: A0A068TZ40, A0A068U8Z6, A0A068UA70, A0A068UMR6, A0A068UNA6, A0A068UQG2, A0A068UUI8, A0A068UVH2, A0A068V1N6, A0A068V1X2, A0A068V1Y5, A0A068V227, A0A068V2L7, A0A068V313, A0A068V6J8, A0A068V726, A0A068V875, A0A068V8L6, A0A068VAJ8, A0A068VAK1, A0A068VAY5, A0A068VDI7, A0A068VE17, A0A068VFN0, A0A068VHT7, A0A068VN48
Peptidase S8/S53 domain superfamily: A0A068TZ40, A0A068U8Z6, A0A068UA70, A0A068UQG2, A0A068UUI8, A0A068UVH2, A0A068V1N6, A0A068V1X2, A0A068V227, A0A068V2L7, A0A068V313, A0A068V6J8, A0A068V726, A0A068V875, A0A068V8L6, A0A068VAJ8, A0A068VAK1, A0A068VAY5, A0A068VDI7, A0A068VHT7, A0A068VN48
Subtilase family, and Peptidase S8, subtilisin, His-active site: A0A068TZ40, A0A068U8Z6, A0A068UQG2, A0A068UUI8, A0A068UVH2, A0A068V1N6, A0A068V1X2, A0A068V227, A0A068V313, A0A068V6J8, A0A068V875, A0A068V8L6, A0A068VAJ8, A0A068VAK1, A0A068VAY5, A0A068VN48
Subtilase family, and Peptidase S8, subtilisin, His-active site: A0A068U8Z6, A0A068UUI8, A0A068UVH2, A0A068V1X2, A0A068V227, A0A068V313, A0A068V6J8, A0A068VAJ8, A0A068VAK1, A0A068VAY5, A0A068VN48
Peptidase S8, subtilisin, His-active site, and Subtilase family: A0A068UUI8, A0A068UVH2, A0A068V1X2, A0A068V6J8, A0A068VAJ8, A0A068VAY5
Mixed, incl. Tyrosine-protein kinase, catalytic domain, and Receptor-like protein kinase ANXUR1-like: A0A068TVN0, A0A068TZD1, A0A068UEZ4, A0A068UH53, A0A068UQ91, A0A068V1D4
Mixed, incl. Efflux transmembrane transporter activity, and Peptidase S8, subtilisin, His-active site: A0A068TYE9, A0A068UF80, A0A068UG71, A0A068UQA9, A0A068UR81
Mostly uncharacterized, incl. Regulation of glucose metabolic process, and Coiled-coil domain-containing protein SCD2-like: A0A068TKF2, A0A068TLG7, A0A068TX89, A0A068TYW2, A0A068U5H3, A0A068U6Y3, A0A068U8U9, A0A068U8V0, A0A068UDJ9, A0A068UJS9, A0A068ULJ9, A0A068ULU9, A0A068UPF5, A0A068UPS2, A0A068UQP6, A0A068URI4, A0A068UT00, A0A068V0D6, A0A068V2G2, A0A068V6V2, A0A068VAI7, A0A068VAN4, A0A068VB34, A0A068VB58, A0A068VCW4, A0A068VDU6, A0A068VE06, A0A068VEF4, A0A068VFU8, A0A068VFZ9, A0A068VGM1, A0A068VGT6, A0A068VHF4, A0A068VHM9, A0A068VK42, A0A068VLJ1, A0A068VLZ1, A0A068VM60, A0A068VN42
Mixed, incl. Coiled-coil domain-containing protein SCD2-like, and Regulation of glucose metabolic process: A0A068TLG7, A0A068U6Y3, A0A068UDJ9, A0A068ULJ9, A0A068UQP6, A0A068URI4, A0A068V0D6, A0A068VAI7, A0A068VAN4, A0A068VDU6, A0A068VE06, A0A068VEF4, A0A068VGM1, A0A068VGT6, A0A068VLJ1, A0A068VLZ1, A0A068VM60, A0A068VN42
Mixed, incl. Coiled-coil domain-containing protein SCD2-like, and Protein PSK SIMULATOR: A0A068TLG7, A0A068UQP6, A0A068VAI7, A0A068VAN4, A0A068VDU6, A0A068VE06, A0A068VEF4, A0A068VGM1, A0A068VGT6, A0A068VM60, A0A068VN42
Mixed, incl. Protein PSK SIMULATOR, and Diacylglycerol O-acyltransferase activity: A0A068TLG7, A0A068VAN4, A0A068VDU6, A0A068VGM1, A0A068VN42
Mixed, incl. Regulation of glucose metabolic process, and GOLD domain superfamily: A0A068U6Y3, A0A068UDJ9, A0A068ULJ9, A0A068URI4, A0A068V0D6, A0A068VLJ1
Mostly uncharacterized, incl. NusB family, and Dynamin central region: A0A068TKF2, A0A068TX89, A0A068TYW2, A0A068U5H3, A0A068U8U9, A0A068U8V0, A0A068ULU9, A0A068UPF5, A0A068UPS2, A0A068UT00, A0A068V2G2, A0A068VB34, A0A068VB58, A0A068VCW4, A0A068VFZ9, A0A068VHM9, A0A068VK42
Mostly uncharacterized, incl. NusB family, and Dynamin central region: A0A068TX89, A0A068U5H3, A0A068U8V0, A0A068ULU9, A0A068UPF5, A0A068UT00, A0A068V2G2, A0A068VB34, A0A068VB58, A0A068VCW4, A0A068VK42
Mixed, incl. NusB family, and Uncharacterized GPI-anchored protein At1g61900-lke: A0A068U5H3, A0A068UT00, A0A068V2G2, A0A068VCW4, A0A068VK42
Mixed, incl. Dynamin central region, and VHS domain: A0A068TX89, A0A068U8V0, A0A068UPF5, A0A068VB34, A0A068VB58
Mixed, incl. Serine/threonine-protein kinase-like protein CCR3/CCR4, and PAS fold: A0A068TTU9, A0A068UBU9, A0A068UHE9, A0A068V294, A0A068V5C8
Mixed, incl. Protein Lsm12-like, and CG-1 DNA-binding domain: A0A068TKF2, A0A068TYW2, A0A068U8U9, A0A068UPS2, A0A068VFZ9, A0A068VHM9
Mostly uncharacterized, incl. Nuclear membrane organization, and Short calmodulin-binding motif containing conserved Ile and Gln residues.: A0A068TN65, A0A068TPJ3, A0A068TRW9, A0A068TS16, A0A068TT65, A0A068TUD6, A0A068TWH5, A0A068TXJ7, A0A068TZG3, A0A068U2A5, A0A068U3B1, A0A068U5I9, A0A068U687, A0A068UA46, A0A068UBR7, A0A068UFW9, A0A068UG60, A0A068UG83, A0A068UI13, A0A068UKN0, A0A068ULT2, A0A068UM97, A0A068UNW4, A0A068UQ84, A0A068URD8, A0A068USG9, A0A068UY06, A0A068V0Z2, A0A068V2P0, A0A068V4R3, A0A068V5Y4, A0A068V7L2, A0A068VAN1, A0A068VBA5, A0A068VBI0, A0A068VFV6, A0A068VHG0, A0A068VHJ1, A0A068VJS6
Mostly uncharacterized, incl. Nuclear membrane organization, and Short calmodulin-binding motif containing conserved Ile and Gln residues.: A0A068TN65, A0A068TPJ3, A0A068TRW9, A0A068TS16, A0A068TT65, A0A068TUD6, A0A068TWH5, A0A068TXJ7, A0A068U2A5, A0A068U3B1, A0A068U5I9, A0A068U687, A0A068UFW9, A0A068UG60, A0A068UG83, A0A068UI13, A0A068UKN0, A0A068ULT2, A0A068UM97, A0A068UNW4, A0A068UQ84, A0A068URD8, A0A068UY06, A0A068V0Z2, A0A068V4R3, A0A068V5Y4, A0A068V7L2, A0A068VAN1, A0A068VBA5, A0A068VFV6, A0A068VHG0, A0A068VHJ1, A0A068VJS6
Mixed, incl. Nuclear membrane organization, and Short calmodulin-binding motif containing conserved Ile and Gln residues.: A0A068TN65, A0A068TPJ3, A0A068TRW9, A0A068TS16, A0A068TT65, A0A068TUD6, A0A068TWH5, A0A068U2A5, A0A068U5I9, A0A068UFW9, A0A068UG60, A0A068UI13, A0A068UKN0, A0A068UM97, A0A068UNW4, A0A068UQ84, A0A068URD8, A0A068UY06, A0A068V4R3, A0A068V5Y4, A0A068VAN1, A0A068VBA5, A0A068VFV6, A0A068VHG0, A0A068VHJ1
Mostly uncharacterized, incl. Nuclear membrane organization, and BAH domain: A0A068TPJ3, A0A068TRW9, A0A068TT65, A0A068TUD6, A0A068TWH5, A0A068U2A5, A0A068U5I9, A0A068UFW9, A0A068UG60, A0A068UI13, A0A068UKN0, A0A068UNW4, A0A068UQ84, A0A068UY06, A0A068V4R3, A0A068V5Y4, A0A068VAN1, A0A068VBA5, A0A068VFV6
Mixed, incl. Nuclear membrane organization, and Domain of unknown function (DUF702): A0A068TPJ3, A0A068TT65, A0A068U5I9, A0A068UKN0, A0A068UQ84, A0A068UY06, A0A068V5Y4, A0A068VAN1, A0A068VBA5, A0A068VFV6
Mixed, incl. Domain of unknown function (DUF702) , and VHS domain: A0A068U5I9, A0A068UY06, A0A068V5Y4, A0A068VAN1, A0A068VFV6
Nuclear membrane organization, and mRNA cap binding complex: A0A068TPJ3, A0A068TT65, A0A068UKN0, A0A068UQ84, A0A068VBA5
Mixed, incl. PHD finger protein 12, and BAG family molecular chaperone regulator 5/6/7/8: A0A068TRW9, A0A068U2A5, A0A068UFW9, A0A068UG60, A0A068UI13
Mixed, incl. Aquaporin SIP2-1-like, and Protein of unknown function (DUF1517): A0A068U3B1, A0A068UG83, A0A068V0Z2, A0A068V7L2, A0A068VJS6
Mixed, incl. Rho GTPase activation protein, and Calcium sensing receptor, plant: A0A068TPJ6, A0A068U5W3, A0A068UC08, A0A068UEA6, A0A068UFX2, A0A068UG39, A0A068UGP1, A0A068UIF2, A0A068ULE6, A0A068UPC1, A0A068UTT2, A0A068UV26, A0A068UXV9, A0A068V2C5, A0A068V6B9, A0A068V746, A0A068V7T8, A0A068V8N0, A0A068VCW9, A0A068VDS6
Mostly uncharacterized, incl. Calcium sensing receptor, plant, and Tryptophan catabolic process to kynurenine: A0A068TPJ6, A0A068UC08, A0A068UEA6, A0A068UFX2, A0A068UG39, A0A068UGP1, A0A068UIF2, A0A068UTT2, A0A068UXV9, A0A068V2C5, A0A068V746, A0A068V7T8, A0A068V8N0, A0A068VCW9, A0A068VDS6
Mixed, incl. Calcium sensing receptor, plant, and Tryptophan catabolic process to kynurenine: A0A068TPJ6, A0A068UGP1, A0A068UIF2, A0A068UXV9, A0A068V2C5, A0A068V7T8, A0A068V8N0, A0A068VDS6
Mixed, incl. Protein SAWADEE HOMEODOMAIN HOMOLOG 1/2, and N-terminal region of Chorein or VPS13: A0A068UC08, A0A068UEA6, A0A068UFX2, A0A068UG39, A0A068UTT2, A0A068V746, A0A068VCW9
Rho GTPase activation protein: A0A068U5W3, A0A068ULE6, A0A068UPC1, A0A068UV26, A0A068V6B9
Mostly uncharacterized, incl. WHIM1 domain, and Midbody: A0A068TLB5, A0A068TM24, A0A068TQ57, A0A068TR83, A0A068TRL5, A0A068TTV7, A0A068TUY1, A0A068TW74, A0A068TX95, A0A068TYW6, A0A068TZZ5, A0A068U1G4, A0A068U5D6, A0A068U5N0, A0A068U6C1, A0A068U7X1, A0A068UAM5, A0A068UE16, A0A068UID7, A0A068UJ21, A0A068UJ42, A0A068UKA0, A0A068ULD6, A0A068UM30, A0A068UNQ6, A0A068URG4, A0A068UV49, A0A068UVL5, A0A068UWC0, A0A068UX43, A0A068UX83, A0A068V088, A0A068V0L1, A0A068V168, A0A068V196, A0A068V533, A0A068V5S3, A0A068V805, A0A068V9T1, A0A068VA88, A0A068VAQ0, A0A068VC28, A0A068VC63, A0A068VDS3, A0A068VJT2, A0A068VK74, A0A068VLS5, A0A068VLY7
Mostly uncharacterized, incl. WHIM1 domain, and CW-type Zinc Finger: A0A068TLB5, A0A068TM24, A0A068TQ57, A0A068TR83, A0A068TRL5, A0A068TTV7, A0A068TUY1, A0A068TW74, A0A068TX95, A0A068TYW6, A0A068TZZ5, A0A068U1G4, A0A068U5D6, A0A068U5N0, A0A068U6C1, A0A068U7X1, A0A068UAM5, A0A068UE16, A0A068UID7, A0A068UJ21, A0A068UJ42, A0A068UKA0, A0A068ULD6, A0A068UM30, A0A068URG4, A0A068UVL5, A0A068UWC0, A0A068UX43, A0A068V088, A0A068V168, A0A068V196, A0A068V533, A0A068V5S3, A0A068V805, A0A068V9T1, A0A068VA88, A0A068VAQ0, A0A068VC28, A0A068VDS3, A0A068VJT2, A0A068VK74, A0A068VLY7
Mixed, incl. WHIM1 domain, and CW-type Zinc Finger: A0A068TLB5, A0A068TR83, A0A068TRL5, A0A068TTV7, A0A068TW74, A0A068TX95, A0A068TZZ5, A0A068U1G4, A0A068U5D6, A0A068U5N0, A0A068U7X1, A0A068UAM5, A0A068UE16, A0A068UJ42, A0A068UKA0, A0A068UM30, A0A068URG4, A0A068UVL5, A0A068UWC0, A0A068UX43, A0A068V088, A0A068V168, A0A068V196, A0A068V5S3, A0A068V805, A0A068VA88, A0A068VC28, A0A068VDS3, A0A068VJT2, A0A068VK74
Mixed, incl. Domain of unknown function DUF1221, and Enzyme-linked receptor protein signaling pathway: A0A068U3P5, A0A068UF86, A0A068UJN2, A0A068UVA7, A0A068V0Q0, A0A068V1H4, A0A068V3B0
Mixed, incl. WHIM1 domain, and CW-type Zinc Finger: A0A068TRL5, A0A068TTV7, A0A068TW74, A0A068TX95, A0A068TZZ5, A0A068U1G4, A0A068U5D6, A0A068U7X1, A0A068UJ42, A0A068UM30, A0A068UVL5, A0A068V168, A0A068V5S3, A0A068VA88, A0A068VC28
Mixed, incl. WHIM1 domain, and GBF-interacting protein 1: A0A068TTV7, A0A068TW74, A0A068TX95, A0A068TZZ5, A0A068U1G4, A0A068UJ42, A0A068V168, A0A068V5S3, A0A068VA88, A0A068VC28
